Phosphatidylglycerol biosynthesis in Trichophyton rubrum CBS 118892

Class: Phospholipid metabolism. Proteins placed by automatic annotation (unreviewed entries).

Sub-pathway: phosphatidylglycerol from CDP-diacylglycerol
Step 1 of 2: CDP-diacylglycerol--glycerol-3-phosphate 1-phosphatidyltransferase (EC 2.7.8.5). Genes: TERG_04063 (F2SPR4)
  a CDP-1,2-diacyl-sn-glycerol + sn-glycerol 3-phosphate = a 1,2-diacyl-sn-glycero-3-phospho-(1'-sn-glycero-3'-phosphate) + CMP + H(+) [RHEA:12593]
